One subsystem of EMBL GEMs Paracoccus versutus DSM 582, a genome-scale metabolic model of Paracoccus versutus DSM 582: 3 reactions and 2 genes.
The model file names no subsystems; reactions are grouped by the subsystem or pathway that their identifiers have in BiGG, VMH, KEGG or MetaCyc, so a group may be only a fragment of its pathway.

- Farnesyl diphosphate + 7 Isopentenyl diphosphate → 7 Diphosphate + All trans Decaprenyl diphosphate in the cytosol. Decaprenyl synthase (EC 2.5.1.91), encoded by WP_036754704.1.
- Isopentenyl diphosphate + All trans Decaprenyl diphosphate → Diphosphate + Undecaprenyl diphosphate in the cytosol. Undecaprenyl-diphosphate synthase, encoded by WP_036754704.1.
- 2-C-methyl-D-erythritol 2,4-cyclodiphosphate + H+ → 1-hydroxy-2-methyl-2-(E)-butenyl 4-diphosphate + H2O in the cytosol. 2C-methyl-D-erythritol 2,4 cyclodiphosphate dehydratase, encoded by WP_036749646.1.

Subsystem: Polyprenyl Metabolism